Quorum sensing - Vibrio astriarenae
KEGG pathway vas02024
Organism: Vibrio astriarenae (Prokaryotes > Bacteria > other Gammaproteobacteria > Vibrio)
The steps and any description are KEGG's general ones. This genome's genes are matched to them by orthology.
Class: Cellular Processes > Cellular community - prokaryotes

Quorum sensing (QS) is a regulatory system that allows bacteria to share information about cell density and adjust gene expression accordingly. All QS bacteria produce and release chemical signal molecules called autoinducers (AIs) that increase in concentration as a function of cell density. The most commonly studied AIs belong to one of the following three categories: acylated homoserine lactones, also referred to as AI-1, used by Gram-negative bacteria; peptide signals, used by Gram-positive bacteria; and AI-2, used by both Gram-negative and Gram-positive bacteria. QS can be divided into at least 4 steps: production of AIs by the bacterial cell; release of AIs, either actively or passively, into the surrounding environment; recognition of AIs by specific receptors; and leading to changes in gene regulation once they exceed a threshold concentration. The processes controlled by QS include virulence, competence, conjugation, antibiotic production, motility, sporulation, and biofilm formation.

Interactions and regulation (reference wiring, genes placed by orthology)
* Key: -> activation, -| inhibition, => induced expression, =| repressed expression, --- binding, -+- dissociation, ..> indirect effect, -/- lost interaction, ... state change.
* luxS is linked to the complex of GT360_16245 [luxQ]/GT360_20235 [luxQ] + GT360_20240 [luxP] via AI-2
* the complex of GT360_16245 [luxQ]/GT360_20235 [luxQ] + GT360_20240 [luxP] -> GT360_10220 [luxU] (phosphorylation)
* GT360_10220 [luxU] -> GT360_10225 [luxO] (phosphorylation)
* GT360_05775 [cqsS] -> GT360_10220 [luxU] (phosphorylation)
* GT360_01300 [aphA] =| GT360_12090 [hapR]
* luxS is linked to R-THMF (relation type not given)
* crp/GT360_19875 [crp]/GT360_21625 [crp] => zur/GT360_06710 [zur]

Genes
* luxS (GT360_12215): S-ribosylhomocysteine lyase [K07173; EC 4.4.1.21]
* GT360_20240: substrate-binding domain-containing protein [K10910]
* GT360_16245: response regulator [K10909; EC 2.7.13.3, 3.1.3.-]
* GT360_20235: response regulator [K10909; EC 2.7.13.3, 3.1.3.-]
* GT360_05775: response regulator [K10916; EC 2.7.13.3, 3.1.3.-]
* GT360_10220: hypothetical protein [K10911]
* GT360_10225: response regulator [K10912]
* hfq (GT360_12995): RNA chaperone Hfq [K03666]
* GT360_12090: TetR family transcriptional regulator [K10913]
* GT360_01300: PadR family transcriptional regulator [K10917]
* GT360_05620: anthranilate synthase component 1 [K01657; EC 4.1.3.27]
* GT360_05615: anthranilate synthase component II [K01658; EC 4.1.3.27]
* GT360_13595: glycosyltransferase [K12990; EC 2.4.1.-]
* GT360_03020: 3-deoxy-7-phosphoheptulonate synthase [K01626; EC 2.5.1.54]
* GT360_07045: 3-deoxy-7-phosphoheptulonate synthase [K01626; EC 2.5.1.54]
* aroG (GT360_21055): 3-deoxy-7-phosphoheptulonate synthase AroG [K01626; EC 2.5.1.54]
* GT360_08120: amino acid permease [K20265]
* lsrF (GT360_17435): 3-hydroxy-5-phosphonooxypentane-2,4-dione thiolase [K08321; EC 2.3.1.245]
* GT360_18505: extracellular solute-binding protein [K02055]
* GT360_18495: ABC transporter permease subunit [K02053]
* GT360_18500: ABC transporter permease subunit [K02053]
* GT360_18490: ATP-binding cassette domain-containing protein [K02052]
* GT360_16610: tandem-95 repeat protein [K20276]
* GT360_02470: AMP-binding protein [K01897; EC 6.2.1.3]
* fadD (GT360_05290): long-chain-fatty-acid--CoA ligase FadD [K01897; EC 6.2.1.3]
* GT360_11415: AMP-binding protein [K01897; EC 6.2.1.3]
* crp (GT360_01545): cAMP-activated global transcriptional regulator CRP [K10914]
* GT360_19875: cyclic nucleotide-binding domain-containing protein [K10914]
* GT360_21625: cyclic nucleotide-binding domain-containing protein [K10914]
* GT360_06710: transcriptional repressor [K09823]
* zur (GT360_12860): zinc uptake transcriptional repressor Zur [K09823]
* ribA (GT360_05375): GTP cyclohydrolase II RibA [K01497; EC 3.5.4.25]
* ribD (GT360_10960): bifunctional diaminohydroxyphosphoribosylaminopyrimidine deaminase/5-amino-6-(5-phosphoribosylamino)uracil reductase RibD [K11752; EC 3.5.4.26, 1.1.1.193]
* GT360_05960: EamA-like transporter family protein [K09936]
* GT360_05965: EamA-like transporter family protein [K09936]
* GT360_07580: efflux transporter outer membrane subunit [K18139]
* GT360_05080: oligopeptide ABC transporter substrate-binding protein OppA [K15580]
* oppB (GT360_05085): oligopeptide ABC transporter permease OppB [K15581]
* oppC (GT360_05090): oligopeptide ABC transporter permease OppC [K15582]
* oppD (GT360_05095): oligopeptide ABC transporter ATP-binding protein OppD [K15583]
* oppF (GT360_05100): murein tripeptide/oligopeptide ABC transporter ATP binding protein OppF [K10823]
* GT360_08815: ABC transporter substrate-binding protein [K02035]
* GT360_11890: ABC transporter substrate-binding protein [K02035]
* GT360_14235: ABC transporter substrate-binding protein [K02035]
* GT360_08810: ABC transporter permease subunit [K02033, K02034]
* GT360_11895: ABC transporter permease subunit [K02033]
* GT360_14230: ABC transporter permease subunit [K02033]
* GT360_11900: ABC transporter permease subunit [K02034]
* GT360_14225: ABC transporter permease subunit [K02034]
* GT360_08825: ATP-binding cassette domain-containing protein [K02031]
* GT360_11905: ATP-binding cassette domain-containing protein [K02031]
* GT360_14240: dipeptide ABC transporter ATP-binding protein [K02031, K02032]
* GT360_11910: ATP-binding cassette domain-containing protein [K02032]
* yidC (GT360_00045): membrane protein insertase YidC [K03217]
* secE (GT360_13175): preprotein translocase subunit SecE [K03073]
* secG (GT360_11795): preprotein translocase subunit SecG [K03075]
* secY (GT360_01735): preprotein translocase subunit SecY [K03076]
* yajC (GT360_03320): preprotein translocase subunit YajC [K03210]
* secA (GT360_02890): preprotein translocase subunit SecA [K03070; EC 7.4.2.8]
* ftsY (GT360_00880): signal recognition particle-docking protein FtsY [K03110]
* secB (GT360_01285): protein-export chaperone SecB [K03071]
* GT360_12200: signal recognition particle protein [K03106; EC 3.6.5.4]

Compounds on the reference map, across all species
Oxygen; Orthophosphate; Sulfate; Succinate semialdehyde; 4-Aminobutanoate; L-Noradrenaline; L-Adrenaline; L-Fucose; N-Butyryl-L-homoserine lactone; N-(3-Oxooctanoyl)homoserine lactone; N-Heptanoylhomoserine lactone; N-(3-Hydroxy-7-cis-tetradecenoyl)homoserine lactone; 2-Heptyl-3-hydroxy-quinolone; AI-2; 3',5'-Cyclic diGMP; CAI-1; N-Acyl-L-homoserine lactone; cis-11-Methyl-2-dodecenoic acid; 2-Heptyl-4(1H)-quinolone; N-(4-Coumaroyl)-L-homoserine lactone; (4S)-4-Hydroxy-5-phosphooxypentane-2,3-dione; N-(3-Hydroxybutanoyl)-L-homoserine lactone; N-Hexanoyl-L-homoserine lactone; N-(3-Oxohexanoyl)-L-homoserine lactone; N-Octanoyl-L-homoserine lactone; N-3-Hydroxyoctanoyl-L-homoserine lactone; N-3-Oxo-dodecanoyl-L-homoserine lactone; cis-2-Dodecenoic acid; AIP-1; CSP; CSP; Blp; SHP2; SHP3; cCF10; iCF10; cAD1; iAD1; ComX pheromone; PhrA pentapeptide; PhrC pentapeptide; PhrE pentapeptide; PhrF pentapeptide; PhrG pentapeptide; PhrH pentapeptide; PhrK pentapeptide; NprX peptide; PapR peptide; AIP-2; AIP-3; AIP-4; AgrD peptide; AgrD1 peptide; GBAP; R-THMF

Related pathways
* Flagellar assembly
